Reactions with no subsystem in Desulfovibrio ferrireducens DSM 16995
Subsystem of EMBL GEMs Desulfovibrio ferrireducens DSM 16995, a genome-scale metabolic model of Desulfovibrio ferrireducens DSM 16995. It holds 13 reactions and 13 genes.

1. Alcohol dehydrogenase (propanol) (ALCD3), EC 1.1.1.202
   NAD+ + 1-Propanol ⇌ H+ + NADH + Propanal  (cytosol)
   Genes: WP_092157468.1 or WP_092160853.1

2. Alcohol dehydrogenase (butanol) NADP depnedent (ALCD4y), EC 1.1.1, 1.1.1.-, 1.1.1.1
   NADP+ + Butanol → Butanal + H+ + NADPH  (cytosol)
   Genes: WP_092158060.1

3. Arsenate reductase (thioredoxin) (ASR2), EC 1.20.4.4
   Arsenate + Reduced thioredoxin → Arsenite + H2O + Oxidized thioredoxin  (cytosol)
   Genes: WP_092163251.1

4. Cysteine transaminase irreversible (CYSTAi), EC 2.6.1.3
   L-Glutamate + Mercaptopyruvate → 2-Oxoglutarate + L-Cysteine  (cytosol)
   Genes: WP_092158087.1

5. Biomass reaction (Growth)
   0.000215957 10-Formyltetrahydrofolate + 0.497466 L-Alanine + 0.000215957 S-Adenosyl-L-methionine + 0.286451 L-Arginine + 0.233442 L-Asparagine + 0.233442 L-Aspartate + 52.4155 ATP + 0.00504062 Calcium + 0.00504062 Chloride + 0.000557809 CoA + 9.68419e-05 Co2+ + 0.129292 CTP + 0.000686609 Cu2+ + 0.0886878 L-Cysteine + 0.0253397 DATP + 0.0261638 DCTP + 0.0261638 DGTP + 0.0253397 DTTP + 0.000215957 FAD + 0.00650293 Fe2+ + 0.00756142 Fe3+ + 0.254849 L-Glutamine + 0.254849 L-Glutamate + 0.59329 Glycine + 0.208303 GTP + 47.0666 H2O + 0.0917461 L-Histidine + 0.281354 L-Isoleucine + 0.189029 Potassium + 0.436303 L-Leucine + 0.332324 L-Lysine + 0.148832 L-Methionine + 0.00840103 Magnesium + 0.000215957 5,10-Methylenetetrahydrofolate + 0.000669178 Mn2+ + 9.68419e-05 Menaquinol 8 + 0.00177318 NAD+ + 0.000432883 NADP+ + 0.179414 L-Phenylalanine + 0.214074 L-Proline + 0.000215957 Pyridoxal 5'-phosphate + 0.000215957 Riboflavin + 0.208977 L-Serine + 0.004201 Sulfate + 0.000215957 5,6,7,8-Tetrahydrofolate + 0.000215957 Thiamine diphosphate + 0.245675 L-Threonine + 0.0550478 L-Tryptophan + 0.133541 L-Tyrosine + 0.0968419 Undecaprenyl-diphospho-N-acetylmuramoyl-(N-acetylglucosamine)-L-ala-D-glu-meso-2,6-diaminopimeloyl-D-ala-D-ala + 0.139553 UTP + 0.409798 L-Valine + 0.000330231 Zinc → 52.2462 ADP + 52.2462 H+ + 52.242 Phosphate + 0.749462 Diphosphate  (cytosol)

6. IMP cyclohydrolase (ICH), EC 3.5.4.10
   5-Formamido-1-(5-phospho-D-ribosyl)imidazole-4-carboxamide → H2O + IMP  (cytosol)
   Genes: WP_092159644.1

7. Acetohydroxy acid isomeroreductase (KARA1i), EC 1.1.1.86
   (S)-2-Acetolactate + H+ + NADPH → (R)-2,3-Dihydroxy-3-methylbutanoate + NADP+  (cytosol)
   Genes: WP_092161029.1

8. Phosphoglycerate kinase (PGK_1)
   3-Phospho-D-glyceroyl phosphate + ADP ⇌ 3-Phospho-D-glycerate + ATP  (cytosol)
   Genes: WP_092161384.1

9. Phosphoglycerate mutase (PGM_1), EC 5.4.2.12
   3-Phospho-D-glycerate ⇌ D-Glycerate 2-phosphate  (cytosol)
   Genes: WP_092161212.1

10. Acetaldehyde:ferredoxin oxidoreductase (AOR_CL)
   Acetaldehyde + H2O + Ferredoxin (oxidized form 4:2) → Acetate + 3 H+ + Ferredoxin (reduced form 4:2)  (cytosol)
   Genes: WP_092158057.1

11. Ferredoxin : nadp reductase (FRNDPR2r_1)
   H+ + NADH + 2 NADP+ + Ferredoxin (reduced form 4:2) → NAD+ + 2 NADPH + Ferredoxin (oxidized form 4:2)  (cytosol)
   Genes: WP_092158502.1

12. Oxygen Independent coproporphyrinogen-III oxidase (CPPPGOAN2_1)
   2 S-Adenosyl-L-methionine + Coproporphyrinogen III + 2 NADPH + 2 Ferredoxin (oxidized form 4:2) → 2 CO2 + 2 5'-Deoxyadenosine + 2 H+ + 2 L-Methionine + 2 NADP+ + Protoporphyrinogen IX + 2 Ferredoxin (reduced form 4:2)  (cytosol)
   Genes: WP_092157662.1

13. Pyruvate synthase (POR_2)
   CoA + Pyruvate + Ferredoxin (oxidized form 4:2) ⇌ Acetyl-CoA + CO2 + H+ + Ferredoxin (reduced form 4:2)  (cytosol)
   Genes: WP_092160772.1